One subsystem of phaeogem Ectocarpus subulatus, a genome-scale metabolic model of Ectocarpus subulatus: 6 reactions and 14 genes.

1. IDH (ambiguous)
   D-threo-isocitrate + NADP+ <-> 2-oxoglutarate + CO2 + NADPH  (cytosol)
   Genes: EsuBft315_6

2. L-glutamate:ferredoxin oxidoreductase (transaminating)
   2-oxoglutarate + L-glutamine + 2 a reduced ferredoxin [iron-sulfur] cluster + 2 H+ -> 2 L-glutamate + 2 an oxidized ferredoxin [iron-sulfur] cluster  (cytosol)
   Genes: (EsuBft468_13 and EsuBft32_46 and EsuBft32_45) or (EsuBft128_19) or (EsuBft32_46) or (EsuBft92_2) or (EsuBft32_45) or (EsuBft8389_2 and EsuBft468_12) or (EsuBft8389_2)

3. Beta-ketoglutaric-isocitric carboxylase
   NAD+ + D-threo-isocitrate -> 2-oxoglutarate + CO2 + NADH  (cytosol)
   Genes: EsuBft489_13

4. ATP:pyruvate,orthophosphate phosphotransferase
   pyruvate + phosphate + ATP <-> H+ + phosphoenolpyruvate + AMP + diphosphate  (cytosol)
   Genes: EsuBft819_13

5. PEP carboxylase
   phosphoenolpyruvate + hydrogencarbonate -> phosphate + oxaloacetate  (cytosol)
   Genes: (EsuBft1772_4) or (EsuBft890_4)

6. Citrate oxaloacetate-lyase ((pro-3S)-CH2COO- -> acetyl-CoA)
   acetyl-CoA + H2O + oxaloacetate -> citrate + CoA + H+  (cytosol)
   Genes: (EsuBft5382_2) or (EsuBft204_31)

Genes: EsuBft5382_2, EsuBft204_31, EsuBft468_13, EsuBft32_46, EsuBft32_45, EsuBft128_19, EsuBft92_2, EsuBft8389_2, EsuBft468_12, EsuBft315_6, EsuBft489_13, EsuBft1772_4, EsuBft890_4, EsuBft819_13

Subsystem: L-glutamine biosynthesis III